Organism: Glycine max
Source: MapMan bin assignment (PLAZA 5.0)

Regulatory protein (2):
- LOC100787272 (protein TRACHEARY ELEMENT DIFFERENTIATION-RELATED 7)
- LOC100788862 (protein TRACHEARY ELEMENT DIFFERENTIATION-RELATED 7)

MapMan bin: Cell wall organisation > cellulose > cellulose synthase complex (CSC) > secondary cell wall CSC
Identifier: 21.1.1.5
Parent bin: Cell wall organisation > cellulose > cellulose synthase complex (CSC)
Child terms with annotated genes: Cell wall organisation > cellulose > cellulose synthase complex (CSC) > secondary cell wall CSC > regulatory protein (TED) (2)
